L-histidine biosynthesis in Kingella oralis ATCC 51147

Class: Amino-acid biosynthesis. Proteins placed by automatic annotation (unreviewed entries).

Sub-pathway: L-histidine from 5-phospho-alpha-D-ribose 1-diphosphate
Step 1 of 9: ATP phosphoribosyltransferase (EC 2.4.2.17). Genes: hisG (GCWU000324_02015, C4GIZ4)
  1-(5-phospho-beta-D-ribosyl)-ATP + diphosphate = 5-phospho-alpha-D-ribose 1-diphosphate + ATP [RHEA:18473]
Step 2 of 9: phosphoribosyl-ATP diphosphatase (EC 3.6.1.31). Genes: hisE (GCWU000324_01709, C4GL53)
  1-(5-phospho-beta-D-ribosyl)-ATP + H2O = 1-(5-phospho-beta-D-ribosyl)-5'-AMP + diphosphate + H(+) [RHEA:22828]
Step 3 of 9: phosphoribosyl-AMP cyclohydrolase (EC 3.5.4.19); phosphoribosyl-ATP diphosphatase (EC 3.6.1.31). Genes: hisI (GCWU000324_01710, C4GL54)
  1-(5-phospho-beta-D-ribosyl)-5'-AMP + H2O = 1-(5-phospho-beta-D-ribosyl)-5-[(5-phospho-beta-D-ribosylamino)methylideneamino]imidazole-4-carboxamide [RHEA:20049]
  1-(5-phospho-beta-D-ribosyl)-ATP + H2O = 1-(5-phospho-beta-D-ribosyl)-5'-AMP + diphosphate + H(+) [RHEA:22828]
Step 4 of 9: 1-(5-phosphoribosyl)-5-[(5-phosphoribosylamino)methylideneamino]imidazole-4-carboxamide isomerase (EC 5.3.1.16). Genes: hisA (GCWU000324_01191, C4GGC3)
  1-(5-phospho-beta-D-ribosyl)-5-[(5-phospho-beta-D-ribosylamino)methylideneamino]imidazole-4-carboxamide = 5-[(5-phospho-1-deoxy-D-ribulos-1-ylimino)methylamino]-1-(5-phospho-beta-D-ribosyl)imidazole-4-carboxamide [RHEA:15469]
Step 5 of 9: imidazole glycerol-phosphate synthase (EC 4.3.2.10). Genes: hisF (GCWU000324_01714, C4GL58)
  5-[(5-phospho-1-deoxy-D-ribulos-1-ylimino)methylamino]-1-(5-phospho-beta-D-ribosyl)imidazole-4-carboxamide + L-glutamine = D-erythro-1-(imidazol-4-yl)glycerol 3-phosphate + 5-amino-1-(5-phospho-beta-D-ribosyl)imidazole-4-carboxamide + L-glutamate + H(+) [RHEA:24793]
Step 5 of 9: imidazole glycerol-phosphate synthase (EC 4.3.2.10); glutaminase (EC 3.5.1.2). Genes: hisH (GCWU000324_01192, C4GGC4)
  5-[(5-phospho-1-deoxy-D-ribulos-1-ylimino)methylamino]-1-(5-phospho-beta-D-ribosyl)imidazole-4-carboxamide + L-glutamine = D-erythro-1-(imidazol-4-yl)glycerol 3-phosphate + 5-amino-1-(5-phospho-beta-D-ribosyl)imidazole-4-carboxamide + L-glutamate + H(+) [RHEA:24793]
  L-glutamine + H2O = L-glutamate + NH4(+) [RHEA:15889]
Step 6 of 9: imidazoleglycerol-phosphate dehydratase (EC 4.2.1.19). Genes: hisB (GCWU000324_01079, C4GG12)
  D-erythro-1-(imidazol-4-yl)glycerol 3-phosphate = 3-(imidazol-4-yl)-2-oxopropyl phosphate + H2O [RHEA:11040]
Step 7 of 9: histidinol-phosphate transaminase (EC 2.6.1.9). Genes: hisC (GCWU000324_01077, C4GG10)
  L-histidinol phosphate + 2-oxoglutarate = 3-(imidazol-4-yl)-2-oxopropyl phosphate + L-glutamate [RHEA:23744]
Step 9 of 9: histidinol dehydrogenase (EC 1.1.1.23). Genes: hisD (GCWU000324_02431, C4GK57)
  L-histidinol + 2 NAD(+) + H2O = L-histidine + 2 NADH + 3 H(+) [RHEA:20641]

Not placed at a step:
Other members. Genes: hisZ (GCWU000324_01299, C4GGN0)
